brassinosteroid biosynthesis II

Organism: Solanum lycopersicum
Source: LycoCyc Gramene table (computationally predicted pathway/genome database)

Identifier: PWY-2582
Synonyms: brassinosteroid biosynthesis - C-22 oxidation branch
Pathway class: Brassinosteroid Biosynthesis
Linked pathways: 6-deoxotyphasterol -> brassinosteroid biosynthesis I
Evidence in the reference record: experimental
References: PMID 10377996, 12376657, 17138693

Summary (from the reference record of this pathway):
Brassinosteroids are steroidal hormones that regulate the growth and development of plants. Brassinosteroids are C27, C28 and C29 steroids depending on their C-24 alkyl substituents. More than 50 free, naturally occurring brassinosteroids have been identified in plants, of which brassinolide (BL) is the most biologically active C28, and together with its C28 congeners, is distributed widely in the plant kingdom [PMID 15012241]. The biosynthesis pathway of brassinolide was initially elucidated using cultured Catharanthus roseus cells. Extensive metabolic studies suggested parallel-branched brassinolide pathways, namely the early and late C-6 oxidation pathways [PMID 14502988]. It has been proposed that the late C-6 oxidation pathway plays a predominant role in the light, whereas the early C-6 oxidation pathway is dominant in the dark (see brassinosteroid biosynthesis I) [PMID 10982435]. Recent studies suggest that there is a crosstalk between these parallel pathways, implying that they are not totally autonomous. The operation of an early C-22 oxidation branch of the brassinosteroid biosynthetic pathway has also been demonstrated [PMID 12376657]. The existence of this alternative biosynthesis branch has been postulated from the study of the Arabidopsis thaliana sax1 and det2 mutants. This novel bypass pathway is composed of C22-hydroxylated compounds. The sax1 phenotype could be rescued by application of synthetic 22α-hydroxy-campest-4-en-3-one and 22α-hydroxy-5α-campestan-3-one. These compounds have since been detected in planta [PMID 12376657, 11489171]. This C22α-hydroxy pathway seems to be active in the dark as, under those conditions, its compounds can also phenotypically restore dwf4 and det2 [PMID 10377996]. The Arabidopsis DWF4 which encodes a CYP90B1 monooxygenase was subsequently cloned. In vitro kinetic analysis showed that the Km value for campesterol was 9 times lower than that for campestanol, and that the catalytic efficiency (Kcat/Km) for campesterol was 325 times higher than that for campestanol [PMID 16460510]. In Arabidopsis seedlings, the concentration of campesterol was found to be 58 times higher than that of campestanol. Taken together it suggests that campesterol is the major substrate of CYP90B1 and that the C-22 hydroxylation branch is the main route of brassinosteroid biosynthesis in plants (at least in Arabidopsis) [PMID 16460510]. Additional shortcuts by C-23 hydroxylation have also been detected recently [PMID 17138693].

Reactions in order:
1. campesterol => campest-4-en-3β-ol (EC 5.3.3.1; RXN-709)
   no enzyme is linked to this step in the database
2. campest-4-en-3β-ol + NAD+ => campest-4-en-3-one + NADH + H+ (EC 1.1.1.357; RXN-710)
   no enzyme is linked to this step in the database
3. H+ + campest-4-en-3-one + dioxygen + NADPH => (22α)-hydroxy-campest-4-en-3-one + H2O + NADP+ (EC 1.14.13; RXN-4231)
   enzyme: steroid 22α-hydroxylase, encoded by SGN-U575203, SGN-U567839
4. H+ + campesterol + dioxygen + NADPH => (22α)-hydroxy-campesterol + H2O + NADP+ (EC 1.14.13; RXN-4225)
   enzyme: steroid 22α-hydroxylase, encoded by SGN-U575203, SGN-U567839
5. (22α)-hydroxy-campesterol + an oxidized electron carrier => (22α)-hydroxy-campest-4-en-3-one + a reduced two electron carrier (EC 1.1.99; RXN-4226)
   no enzyme is linked to this step in the database
6. H+ + (22α)-hydroxy-campest-4-en-3-one + NADPH => (22S,24R)-22-hydroxy-5α-ergostan-3-one + NADP+ (EC 1.3.1; RXN-4229)
   enzyme: 3-oxo-5-alpha-steroid 4-dehydrogenase, encoded by SGN-U583567, SGN-U575601, SGN-U567139, SGN-U579728
   follows step 3
7. H+ + campest-4-en-3-one + NADPH => (5α)-campestan-3-one + NADP+ (EC 1.3.1; RXN-711)
   enzyme: 3-oxo-5-alpha-steroid 4-dehydrogenase, encoded by SGN-U583567, SGN-U575601, SGN-U567139, SGN-U579728
   follows step 2
8. H+ + (5α)-campestan-3-one + dioxygen + NADPH => (22S,24R)-22-hydroxy-5α-ergostan-3-one + H2O + NADP+ (EC 1.14.13; RXN-4230)
   enzyme: steroid 22α-hydroxylase, encoded by SGN-U575203, SGN-U567839
9. (22S,24R)-22-hydroxy-5α-ergostan-3-one + a reduced two electron carrier => 6-deoxocathasterone + an oxidized electron carrier (EC 1.1; RXN-4228)
   no enzyme is linked to this step in the database
   follows step 6
10. (5α)-campestan-3-one + a reduced two electron carrier => campestanol + an oxidized electron carrier (EC 1.1; RXN-712)
   no enzyme is linked to this step in the database
   follows step 7
11. H+ + campestanol + dioxygen + NADPH => 6-deoxocathasterone + H2O + NADP+ (EC 1.14.13; RXN-773)
   enzyme: steroid 22α-hydroxylase, encoded by SGN-U575203, SGN-U567839
12. 6-deoxocathasterone + dioxygen + a reduced two electron carrier => 6-deoxoteasterone + H2O + an oxidized electron carrier (EC 1.14.99; RXN-774)
   no enzyme is linked to this step in the database
   follows step 9
13. 6-deoxoteasterone + an oxidized electron carrier => 3-dehydro-6-deoxoteasterone + a reduced two electron carrier (EC 1.1; RXN-775)
   no enzyme is linked to this step in the database
14. (22S,24R)-22-hydroxy-5α-ergostan-3-one + dioxygen + NADPH + H+ => 3-dehydro-6-deoxoteasterone + NADP+ + H2O (EC 1.14.13.112; RXN-11101)
   no enzyme is linked to this step in the database
   follows step 6
15. H+ + (22α)-hydroxy-campest-4-en-3-one + NADPH + dioxygen => (22R,23R)-22,23-dihydroxy-campest-4-en-3-one + NADP+ + H2O (EC 1.14.13; RXN-11530)
   no enzyme is linked to this step in the database
   follows step 5
16. H+ + (22α)-hydroxy-campesterol + NADPH + dioxygen => (22R,23R)-22,23-dihydroxycampesterol + NADP+ + H2O (EC 1.14.13; RXN-11529)
   no enzyme is linked to this step in the database
   follows step 4
17. (22R,23R)-22,23-dihydroxycampesterol + an oxidized electron carrier => (22R,23R)-22,23-dihydroxy-campest-4-en-3-one + a reduced two electron carrier (EC 1.1.99; RXN-11533)
   no enzyme is linked to this step in the database
18. (22R,23R)-22,23-dihydroxy-campest-4-en-3-one + a reduced two electron carrier => 3-dehydro-6-deoxoteasterone + an oxidized electron carrier (EC 1.1; RXN-11534)
   no enzyme is linked to this step in the database
   follows step 15
19. 3-dehydro-6-deoxoteasterone + a reduced two electron carrier => 6-deoxotyphasterol + an oxidized electron carrier (EC 1.1; RXN-776)
   no enzyme is linked to this step in the database
   follows step 14, 13
20. a reduced two electron carrier + (22S,24R)-22-hydroxy-5α-ergostan-3-one => 3-epi-6-deoxocathasterone + an oxidized electron carrier (EC 1.1.99; RXN-11532)
   no enzyme is linked to this step in the database
   follows step 6
21. H+ + 3-epi-6-deoxocathasterone + NADPH + dioxygen => 6-deoxotyphasterol + NADP+ + H2O (EC 1.14.13; RXN-11531)
   no enzyme is linked to this step in the database

Genes (6): SGN-U575203, SGN-U567839, SGN-U583567, SGN-U575601, SGN-U567139, SGN-U579728
